Organism: Chlorocebus sabaeus
Source: Rat Genome Database Pathway Ontology annotations
Evidence codes: ISO sequence orthology

Genes annotated directly (2):
- ARL6 (ARF like GTPase 6): ISO PMID:15314642
- GIT1 (GIT ArfGAP 1): ISO PMID:9826657

Genes annotated directly: ISO from PID (19):
AP2A1, AP2M1, ARF1, ARFGAP1, ARFIP2, ASAP1, CD4, CLTA, CLTB, COPA, CYTH2, GBF1, GGA3, GOSR2, KDELR1, PIP5K1A, PLD2, RAC1, USO1

Pathway: Arf family mediated signaling pathway
Arf family mediated signaling pathways are involved in the regulation of intracellular vesicle trafficking. In particular they appear to control early events such as vesicle budding.
Identifier: PW:0000387
Parent terms: is a Ras superfamily mediated signaling pathway
